Protein homeostasis > ubiquitin-proteasome system > ubiquitin-fold protein conjugation > Cullin-based ubiquitylation complexes > CUL3-BTB E3 ubiquitin ligase complexes > BTB/POZ substrate adaptor activities > substate adaptor (LRB)
Selaginella moellendorffii, MapMan bin assignment (PLAZA 5.0)

Identifier: 19.2.2.8.2.2.2
Parent bin: Protein homeostasis > ubiquitin-proteasome system > ubiquitin-fold protein conjugation > Cullin-based ubiquitylation complexes > CUL3-BTB E3 ubiquitin ligase complexes > BTB/POZ substrate adaptor activities

Genes assigned to this bin (1):
- SMO367G0758
